Pentose phosphate pathway in Paraliobacillus ryukyuensis

Class: Carbohydrate degradation. Proteins placed by automatic annotation (unreviewed entries).

Sub-pathway: D-ribose 5-phosphate from D-ribulose 5-phosphate (non-oxidative stage)
Step 1 of 1: ribose-5-phosphate isomerase (EC 5.3.1.6). Genes: rpiA (DES48_102426, A0A366EFZ4)
  aldehydo-D-ribose 5-phosphate = D-ribulose 5-phosphate [RHEA:14657]

Sub-pathway: D-ribulose 5-phosphate from D-glucose 6-phosphate (oxidative stage)
Step 1 of 3: glucose-6-phosphate dehydrogenase (NADP(+)) (EC 1.1.1.49); glucose-6-phosphate dehydrogenase [NAD(P)(+)] (EC 1.1.1.363). Genes: zwf (DES48_10851, A0A366DZ05)
  D-glucose 6-phosphate + NADP(+) = 6-phospho-D-glucono-1,5-lactone + NADPH + H(+) [RHEA:15841]
Step 3 of 3: phosphogluconate dehydrogenase (NADP(+)-dependent, decarboxylating) (EC 1.1.1.44). Genes: DES48_10849 (A0A366E0N9)
  6-phospho-D-gluconate + NADP(+) = D-ribulose 5-phosphate + CO2 + NADPH [RHEA:10116]
